A KEGG organism pathway
Organism: Suicoccus acidiformans (Prokaryotes > Bacteria > Bacilli > Suicoccus)
Derived from the reference map by orthology, which does not show that the pathway is active here.

Interactions and regulation (reference wiring, genes placed by orthology):
- Orthophosphate is linked to CL176_11495 [phoR] (relation type not given).
- CL176_11495 [phoR] activates CL176_11500 [phoB1] by phosphorylation.
- CL176_11500 [phoB1] induces expression of CL176_00330 [ALP].
- Bacitracin/Ramoplanin A2/Vancomycin is linked to CL176_05210 [liaS] (relation type not given).
- CL176_05210 [liaS] activates CL176_05215 [liaR] by phosphorylation.
- CL176_05215 [liaR] induces expression of CL176_05210 [liaS] and CL176_05215 [liaR].
- CL176_00690 [vicK] activates CL176_00685 [vicR] by phosphorylation.
- CL176_10675 [salK]/CL176_00425 [salK] activates CL176_10680 [salR]/CL176_00420 [salR] by phosphorylation.
- CL176_07665 [arlS] activates CL176_07670 [arlR] by phosphorylation.
- CL176_01425 [lytS] activates CL176_01430 [lytT] by phosphorylation.
- CL176_01430 [lytT] induces expression of CL176_01435 [lrgA] and CL176_01440 [lrgB].

Genes:
- CL176_11495: PAS domain-containing sensor histidine kinase [K07636; EC 2.7.13.3]
- CL176_11500: DNA-binding response regulator [K07658]
- CL176_00330: alkaline phosphatase [K01077; EC 3.1.3.1]
- CL176_11470: phosphate ABC transporter substrate-binding protein [K02040]
- CL176_00715: serine protease [K04771; EC 3.4.21.107]
- CL176_00690: cell wall metabolism sensor histidine kinase WalK [K07652; EC 2.7.13.3]
- CL176_00685: DNA-binding response regulator [K07668]
- CL176_00020: chromosomal replication initiator protein DnaA [K02313]
- CL176_08470: hypothetical protein [K07260; EC 3.4.17.14]
- CL176_07665: two-component sensor histidine kinase [K18940; EC 2.7.13.3]
- CL176_07670: DNA-binding response regulator [K18941]
- CL176_01285: hypothetical protein [K11615]
- CL176_01425: sensor histidine kinase [K07704; EC 2.7.13.3]
- CL176_01430: DNA-binding response regulator [K07705]
- CL176_01435: hypothetical protein [K05338]
- CL176_01440: antiholin LrgB [K05339]
- CL176_05210: sensor histidine kinase [K11617; EC 2.7.13.3]
- CL176_05215: DNA-binding response regulator [K11618]
- CL176_05205: hypothetical protein [K11622]
- CL176_10675: histidine kinase [K14988]
- CL176_00425: hypothetical protein [K14988]
- CL176_10680: DNA-binding response regulator [K14989]
- CL176_00420: DNA-binding response regulator [K14989]
- glnA (CL176_12010): type I glutamate--ammonia ligase [K01915; EC 6.3.1.2]
- CL176_01775: acetyl-CoA C-acyltransferase [K00626; EC 2.3.1.9]
- CL176_10570: protein tyrosine phosphatase [K25307; EC 3.1.3.48]

The pathway described above: Two-component system - Suicoccus acidiformans
KEGG pathway abae02020
Class: Environmental Information Processing > Signal transduction
